SRR22360824_bin.21 (ParkinsonLab/Chicken_microbiome): glucose and glucose-1-phosphate degradation
Organism: Candidatus Gallimonas gallistercoris
5 reactions and 5 genes.

reaction | equation | compartment | EC | gene rule | PMID
rxn00704_c0: alpha-D-Glucose 1-phosphate 1,6-phosphomutase | Glucose-1-phosphate <=> D-glucose-6-phosphate | cytosol | 5.4.2.2, 2.7.5.1 | k141_71903_1805_2695 | -
rxn00778_c0: D-Ribose 1,5-phosphomutase | Ribose 1-phosphate <=> ribose-5-phosphate | cytosol | 5.4.2.2, 2.7.5.1 | k141_157253_510_2474 | -
rxn02379_c0: alpha-D-Hexose 1-phosphate 1,6-phosphomutase | alpha-D-Hexose 1-phosphate <=> alpha-D-Hexose 6-phosphate | cytosol | 5.4.2.2, 2.7.5.1 | k141_163402_2926_4263 | -
rxn12204_c0: alpha-D-glucose 1,6-phosphomutase | Glucose-1-phosphate <=> beta-D-Glucose 6-phosphate | cytosol | 5.4.2.2, 2.7.5.1 | k141_40304_6482_5022 | -
rxn15115_c0: D-Ribose 1,5-phosphomutase | Ribose 1-phosphate <=> alpha-D-Ribose 5-phosphate | cytosol | 5.4.2.2, 2.7.5.1 | k141_64666_3898_2972 | -